Tetrahydrofolate interconversion in Parabacteroides goldsteinii dnLKV18

Class: One-carbon metabolism. Proteins placed by automatic annotation (unreviewed entries).

Member: glycine hydroxymethyltransferase (EC 2.1.2.1). Genes: glyA (C803_00503, S0GS89)
  (6R)-5,10-methylene-5,6,7,8-tetrahydrofolate + glycine + H2O = (6S)-5,6,7,8-tetrahydrofolate + L-serine [RHEA:15481]
Member: methylenetetrahydrofolate reductase (NADH) (EC 1.5.1.54); methylenetetrahydrofolate reductase [NAD(P)H] (EC 1.5.1.20). Genes: C803_00167 (S0GV17)
  (6S)-5-methyl-5,6,7,8-tetrahydrofolate + NAD(+) = (6R)-5,10-methylene-5,6,7,8-tetrahydrofolate + NADH + H(+) [RHEA:19821]
Member: formate--tetrahydrofolate ligase (EC 6.3.4.3). Genes: fhs (C803_01411, S0GQZ2)
  (6S)-5,6,7,8-tetrahydrofolate + formate + ATP = (6R)-10-formyltetrahydrofolate + ADP + phosphate [RHEA:20221]
Member: methylenetetrahydrofolate dehydrogenase (NADP(+)) (EC 1.5.1.5); methenyltetrahydrofolate cyclohydrolase (EC 3.5.4.9). Genes: folD (C803_05187, S0GME7)
  (6R)-5,10-methylene-5,6,7,8-tetrahydrofolate + NADP(+) = (6R)-5,10-methenyltetrahydrofolate + NADPH [RHEA:22812]
  (6R)-5,10-methenyltetrahydrofolate + H2O = (6R)-10-formyltetrahydrofolate + H(+) [RHEA:23700]
